# Cytoskeleton organisation > microtubular network > Kinesin microtubule-based motor protein activities > motor protein (Kinesin-8)

Organism: Ceratophyllum demersum
Source: MapMan bin assignment (PLAZA 5.0)

Genes assigned to this bin (1):
- CDE04G1408

Identifier: 20.1.3.7
Parent bin: Cytoskeleton organisation > microtubular network > Kinesin microtubule-based motor protein activities
